EMBL GEMs Corynebacterium sputi DSM 45148: Redox Metabolism
Organism: Corynebacterium sputi DSM 45148
8 reactions and 10 genes.
The model file names no subsystems; reactions are grouped by the subsystem or pathway that their identifiers have in BiGG, VMH, KEGG or MetaCyc, so a group may be only a fragment of its pathway.

- Mycothiol (reduced) + Bimane → 2 H+ + Bimane conjugated mycothiol (mtb) in the cytosol. BMNMSHS, no gene assigned.
- ATP + L-Cysteine + 1D-myo-inositol 2-deoxy-D-glucopyranoside → AMP + 2 H+ + Diphosphate + Cys-1D-myo-inositol 2-deoxy-D-glucopyranoside in the cytosol. Cys-1D-myo-inositol 2-deoxy-D-glucopyranoside synthase, encoded by WP_027020168.1.
- 2 H+ [cytosol] + Menaquinol 8 [cytosol] + 0.5 O2 [cytosol] → H2O [cytosol] + Menaquinone 8 [cytosol] + 2 H+ [extracellular space]. CYTBD2, encoded by WP_027019144.1 and WP_051259900.1 and WP_084141537.1 and WP_084141538.1.
- Formyl-CoA + H2O → Coenzyme A + Formate + H+ in the cytosol. Formyl coa hydrolase (EC 3.1.2.10), encoded by WP_027020201.1.
- Nicotinamide adenine dinucleotide phosphate + 2 Mycothiol (reduced) ⇌ H+ + Nicotinamide adenine dinucleotide phosphate - reduced + Mycothiol (oxidized - dimer) in the cytosol. MYCTR, encoded by WP_027019991.1.
- Oxidized glutathione + 2 Mycothiol (reduced) ⇌ 2 Reduced glutathione + Mycothiol (oxidized - dimer) in the cytosol. MYCTR2, encoded by WP_027019991.1.
- Hydrogen peroxide + Methanol → Formaldehyde + 2 H2O in the cytosol. Peroxidase (multiple substrates) (EC 1.11.1.7), encoded by WP_027019102.1.
- Formaldehyde + H2O + Nicotinamide adenine dinucleotide → Formate + 2 H+ + Nicotinamide adenine dinucleotide - reduced in the cytosol. Aldehyde dehydrogenase  formaldehyde  NAD (EC 1.2.1.46), encoded by WP_027019330.1 or WP_027020738.1.

Genes: WP_027019330.1, WP_027020738.1, WP_027020168.1, WP_027019144.1, WP_051259900.1, WP_084141537.1, WP_084141538.1, WP_027020201.1, WP_027019991.1, WP_027019102.1